Nitrogen metabolism in Chlorella sorokiniana

Class: Energy metabolism. Proteins placed by automatic annotation (unreviewed entries).

Member: glutamate synthase (NADH) (EC 1.4.1.14). Genes: C2E21_1148 (A0A2P6U3G9)
  2 L-glutamate + NAD(+) = L-glutamine + 2-oxoglutarate + NADH + H(+) [RHEA:13753]
Other members. Genes: C2E21_4639 (A0A2P6TQZ6)
